Organism: Pleurocapsa PCC 7327, genome GCF_000317025.1 (Cyanobacteriota); 14 of 15 orthologous groups of one pathway present.

- NuoB, NADH:ubiquinone oxidoreductase 20 kD subunit (chain B) or related Fe-S oxidoreductase (COG0377; EC 7.1.1.2): PLE7327_RS05580 (WP_015142885.1, 251 aa)
  a ubiquinone + NADH + 5 H(+)(in) = a ubiquinol + NAD(+) + 4 H(+)(out)
- NuoD, NADH:ubiquinone oxidoreductase 49 kD subunit (chain D) (COG0649; EC 7.1.1.2): PLE7327_RS21710 (WP_015145910.1, 394 aa)
  a ubiquinone + NADH + 5 H(+)(in) = a ubiquinol + NAD(+) + 4 H(+)(out)
- NuoK, NADH:ubiquinone oxidoreductase subunit 11 or 4L (chain K) (COG0713; EC 7.1.1.2): PLE7327_RS04355 (WP_217523388.1, 101 aa)
  a ubiquinone + NADH + 5 H(+)(in) = a ubiquinol + NAD(+) + 4 H(+)(out)
- NuoA, NADH:ubiquinone oxidoreductase subunit 3 (chain A) (COG0838; EC 7.1.1.2): PLE7327_RS05585 (WP_015142886.1, 120 aa)
  a ubiquinone + NADH + 5 H(+)(in) = a ubiquinol + NAD(+) + 4 H(+)(out)
- NuoJ, NADH:ubiquinone oxidoreductase subunit 6 (chain J) (COG0839; EC 7.1.1.2): PLE7327_RS04350 (WP_015142649.1, 202 aa)
  a ubiquinone + NADH + 5 H(+)(in) = a ubiquinol + NAD(+) + 4 H(+)(out)
- NuoC, NADH:ubiquinone oxidoreductase 27 kD subunit (chain C) (COG0852; EC 7.1.1.2): PLE7327_RS05575 (WP_015142884.1, 179 aa)
  a ubiquinone + NADH + 5 H(+)(in) = a ubiquinol + NAD(+) + 4 H(+)(out)
- NuoH, NADH:ubiquinone oxidoreductase subunit 1 (chain H) (COG1005; EC 7.1.1.2): PLE7327_RS04340 (WP_015142647.1, 372 aa)
  a ubiquinone + NADH + 5 H(+)(in) = a ubiquinol + NAD(+) + 4 H(+)(out)
- NuoN, NADH:ubiquinone oxidoreductase subunit 2 (chain N) (COG1007; EC 7.1.1.2): PLE7327_RS12650 (WP_015144219.1, 541 aa)
  a ubiquinone + NADH + 5 H(+)(in) = a ubiquinol + NAD(+) + 4 H(+)(out)
- NuoM, NADH:ubiquinone oxidoreductase subunit 4 (chain M) (COG1008; EC 7.1.1.2): PLE7327_RS00475 (WP_041391747.1, 537 aa), PLE7327_RS01445 (WP_015142078.1, 500 aa), PLE7327_RS02545 (WP_015142298.1, 558 aa), PLE7327_RS04645 (WP_186005387.1, 535 aa), PLE7327_RS15980 (WP_015144841.1, 502 aa)
  a ubiquinone + NADH + 5 H(+)(in) = a ubiquinol + NAD(+) + 4 H(+)(out)
- NuoL, Membrane H+-translocase/NADH:ubiquinone oxidoreductase subunit 5 (chain L)/Multisubunit Na+/H+ antiporter, MnhA subunit (COG1009; EC 7.1.1.2): PLE7327_RS01450 (WP_015142079.1, 632 aa), PLE7327_RS06075 (WP_015142981.1, 683 aa), PLE7327_RS15990 (WP_015144843.1, 621 aa)
  a ubiquinone + NADH + 5 H(+)(in) = a ubiquinol + NAD(+) + 4 H(+)(out)
- NuoG, NADH dehydrogenase/NADH:ubiquinone oxidoreductase 75 kD subunit (chain G) (COG1034; EC 7.1.1.2): PLE7327_RS00110 (WP_015141820.1, 242 aa), PLE7327_RS11680 (WP_041393195.1, 79 aa), PLE7327_RS12875 (WP_015144264.1, 238 aa)
  a ubiquinone + NADH + 5 H(+)(in) = a ubiquinol + NAD(+) + 4 H(+)(out)
- NuoI, Formate hydrogenlyase subunit 6/NADH:ubiquinone oxidoreductase 23 kD subunit (chain I) (COG1143; EC 7.1.1.2): PLE7327_RS04345 (WP_015142648.1, 201 aa), PLE7327_RS04720 (WP_015142721.1, 74 aa), PLE7327_RS12655 (WP_015144220.1, 134 aa)
  a ubiquinone + NADH + 5 H(+)(in) = a ubiquinol + NAD(+) + 4 H(+)(out)
- NuoF, NADH:ubiquinone oxidoreductase, NADH-binding 51 kD subunit (chain F) (COG1894; EC 7.1.1.2): PLE7327_RS03780 (WP_015142535.1, 540 aa), PLE7327_RS12865 (WP_015144262.1, 539 aa)
  a ubiquinone + NADH + 5 H(+)(in) = a ubiquinol + NAD(+) + 4 H(+)(out)
- NuoE, NADH:ubiquinone oxidoreductase 24 kD subunit (chain E) (COG1905; EC 7.1.1.2): PLE7327_RS11540 (WP_015144012.1, 194 aa), PLE7327_RS12860 (WP_015144261.1, 182 aa), PLE7327_RS12865 (WP_015144262.1, 539 aa), PLE7327_RS12895 (WP_015144268.1, 95 aa)
  a ubiquinone + NADH + 5 H(+)(in) = a ubiquinol + NAD(+) + 4 H(+)(out)
Not found in this genome: NDUFA12 (COG3761)

Pathway or system: NADH dehydrogenase.
